Flagellar assembly - Staphylococcus hsinchuensis
KEGG pathway shsi02040
Organism: Staphylococcus hsinchuensis (Prokaryotes > Bacteria > Bacilli > Staphylococcus)
The steps and any description are KEGG's general ones. This genome's genes are matched to them by orthology.
Only part of this genome's gene assignments is listed here.
Class: Cellular Processes > Cell motility

Genes:
  rpoD (QQM35_08935): RNA polymerase primary sigma factor [K03086]
